Organism: Saccharococcus thermophilus. Proteins placed by automatic annotation (unreviewed entries).

Sub-pathway: (R)-pantoate from 3-methyl-2-oxobutanoate
Step 1 of 2: 3-methyl-2-oxobutanoate hydroxymethyltransferase (EC 2.1.2.11). Genes: panB (BDD39_001590, A0A846MFH6)
  (6R)-5,10-methylene-5,6,7,8-tetrahydrofolate + 3-methyl-2-oxobutanoate + H2O = 2-dehydropantoate + (6S)-5,6,7,8-tetrahydrofolate [RHEA:11824]
Step 2 of 2: 2-dehydropantoate 2-reductase (EC 1.1.1.169). Genes: BDD39_000648 (A0A846MB27), BDD39_002822 (A0A846MKZ8)
  (R)-pantoate + NADP(+) = 2-dehydropantoate + NADPH + H(+) [RHEA:16233]

Sub-pathway: beta-alanine from L-aspartate
Step 1 of 1: aspartate 1-decarboxylase (EC 4.1.1.11). Genes: panD (BDD39_001588, A0A846MDX0)
  L-aspartate + H(+) = beta-alanine + CO2 [RHEA:19497]

Sub-pathway: (R)-pantothenate from (R)-pantoate and beta-alanine
Step 1 of 1: pantoate--beta-alanine ligase (AMP-forming) (EC 6.3.2.1). Genes: panC (BDD39_001589, A0A846MG87)
  (R)-pantoate + beta-alanine + ATP = (R)-pantothenate + AMP + diphosphate + H(+) [RHEA:10912]

Pathway: (R)-pantothenate biosynthesis (cofactor biosynthesis) in Saccharococcus thermophilus.
